Asparagine biosynthesis in Enterobacter cloacae sub cloacae ATCC 13047

Genome GCF_000025565.1 (Gammaproteobacteria); 2 of 2 orthologous groups present.

- AsnA, Asparagine synthetase A (COG2502; EC 6.3.1.1): ECL_RS25625 (WP_013099401.1, 330 aa)
  L-aspartate + NH4(+) + ATP = L-asparagine + AMP + diphosphate + H(+)
- AsnB, Asparagine synthetase B (glutamine-hydrolyzing) (COG0367; EC 6.3.5.4): ECL_RS14945 (WP_013097572.1, 554 aa)
  L-aspartate + L-glutamine + ATP + H2O = L-asparagine + L-glutamate + AMP + diphosphate + H(+)
